Organism: Olea europaea
Source: MapMan bin assignment (PLAZA 5.0)

Genes assigned to this bin (3):
- Oeu059771.1
- Oeu059772.1
- Oeu063693.1

MapMan bin: Cell wall organisation > hemicellulose > xyloglucan > modification and degradation > alpha-L-fucosidase (FXG)
Identifier: 21.2.1.2.7
Parent bin: Cell wall organisation > hemicellulose > xyloglucan > modification and degradation
